Pentose phosphate pathway in Archaeoglobus profundus DSM 5631
Subsystem of KBase model GCF_000025285.1, a genome-scale metabolic model of Archaeoglobus profundus DSM 5631. It holds 6 reactions and 5 genes.
The model file names no subsystems; reactions are grouped by the subsystem or pathway that their identifiers have in BiGG, VMH, KEGG or MetaCyc, so a group may be only a fragment of its pathway.

reaction | equation | compartment | EC | gene rule | PMID
rxn00772_c0: ATP:D-ribose 5-phosphotransferase | ATP + D-Ribose <-> ADP + H+ + ribose-5-phosphate | cytosol | 2.7.1.15 | ARCPR_RS01335 | -
rxn00777_c0: D-ribose-5-phosphate aldose-ketose-isomerase | ribose-5-phosphate <-> D-Ribulose5-phosphate | cytosol | 5.3.1.6 | rpiA [ARCPR_RS04335] | -
rxn03643_c0: D-arabino-hex-3-ulose-6-phosphate formaldehyde-lyase (D-ribulose-5-phosphate-forming) | Formaldehyde + D-Ribulose5-phosphate <-> D-arabino-6-Phospho-hex-3-ulose | cytosol | 4.1.2.43 | ARCPR_RS05275 and hxlA [ARCPR_RS08970] | -
rxn00770_c0: ATP:D-ribose-5-phosphate diphosphotransferase | ATP + ribose-5-phosphate <-> AMP + H+ + PRPP | cytosol | 2.7.6.1 | ARCPR_RS03755 | -
rxn01987_c0: Deoxyribokinase | ADP + H+ + deoxyribose-5-phosphate <-> ATP + Thyminose | cytosol | 2.7.1.15 | ARCPR_RS01335 | -
rxn01333_c0: sedoheptulose-7-phosphate:D-glyceraldehyde-3-phosphate glyceronetransferase | D-fructose-6-phosphate + D-Erythrose4-phosphate -> Glyceraldehyde3-phosphate + Sedoheptulose7-phosphate | cytosol | 2.2.1.2 | - | -